7,8-dihydroneopterin triphosphate biosynthesis in Mucilaginibacter mallensis

Class: Cofactor biosynthesis. Proteins placed by automatic annotation (unreviewed entries).

Sub-pathway: 7,8-dihydroneopterin triphosphate from GTP
Step 1 of 1: GTP cyclohydrolase I (EC 3.5.4.16). Genes: folE (SAMN05216490_4425, A0A1H2BX87)
  GTP + H2O = 7,8-dihydroneopterin 3'-triphosphate + formate + H(+) [RHEA:17473]
